beta-Alanine metabolism - Phycodurus eques (leafy seadragon)
KEGG pathway pee00410
Organism: Phycodurus eques (leafy seadragon) (Eukaryotes > Animals > Fishes > other Teleostei)
Projected from a reference pathway through KEGG orthologs, so not all of it need apply to this organism.
Class: Metabolism > Metabolism of other amino acids

Pyrimidine degradation, uracil => beta-alanine, thymine => 3-aminoisobutanoate (module M00046, complete in this genome)
(1) Uracil <=> 5,6-Dihydrouracil. 5,6-Dihydrouracil + NADP+ <=> Uracil + NADPH + H+ (R00978, EC 1.3.1.2). Catalysed by dihydropyrimidine dehydrogenase (NADP+): dpydb (133411646).
(2) 5,6-Dihydrouracil <=> 3-Ureidopropionate. 5,6-Dihydrouracil + H2O <=> 3-Ureidopropionate (R02269, EC 3.5.2.2). Catalysed by dihydropyrimidinase: dpys (133401981).
(3) 3-Ureidopropionate <=> beta-Alanine. 3-Ureidopropionate + H2O <=> beta-Alanine + CO2 + Ammonia (R00905, EC 3.5.1.6). Catalysed by beta-ureidopropionase: upb1 (133400359).
(4) New starting compound: Thymine => (R)-5,6-Dihydrothymine. (R)-5,6-Dihydrothymine + NADP+ <=> Thymine + NADPH + H+ (R01415, EC 1.3.1.2). Catalysed by dihydropyrimidine dehydrogenase (NADP+): dpydb.
(5) (R)-5,6-Dihydrothymine => (R)-3-Ureidoisobutyrate. (R)-5,6-Dihydrothymine + H2O <=> (R)-3-Ureidoisobutyrate (R03055, EC 3.5.2.2). Catalysed by dihydropyrimidinase: dpys.
(6) (R)-3-Ureidoisobutyrate => (R)-3-Amino-2-methylpropanoate. (R)-3-Ureidoisobutyrate + H2O <=> (R)-3-Amino-2-methylpropanoate + CO2 + Ammonia (R04666, EC 3.5.1.6). Catalysed by beta-ureidopropionase: upb1.

Malonate semialdehyde pathway, propanoyl-CoA => acetyl-CoA (module M00013, partly present)
(1) Propanoyl-CoA <=> Propenoyl-CoA. Propanoyl-CoA + Oxygen <=> Propenoyl-CoA + Hydrogen peroxide (R12356, EC 1.3.3.6). Catalysed by acyl-CoA oxidase: acox1 (133403649), 133398007.
(2) Propenoyl-CoA <=> 3-Hydroxypropionyl-CoA. 3-Hydroxypropionyl-CoA <=> Propenoyl-CoA + H2O (R03045, EC 4.2.1.17). Catalysed by enoyl-CoA hydratase: echs1 (133409732); enoyl-CoA hydratase / 3-hydroxyacyl-CoA dehydrogenase / 3,2-trans-enoyl-CoA isomerase: ehhadh (133410933); enoyl-CoA hydratase / long-chain 3-hydroxyacyl-CoA dehydrogenase: hadhab (133413150), hadhaa (133416888).
(3) 3-Hydroxypropionyl-CoA <=> 3-Hydroxypropanoate. 3-Hydroxypropanoate + CoA <=> 3-Hydroxypropionyl-CoA + H2O (R03158, EC 3.1.2.4). Catalysed by 3-hydroxyisobutyryl-CoA hydrolase: hibch (133410887).
(4) 3-Hydroxypropanoate <=> 3-Oxopropanoate. Reaction R01608. No gene is listed for this step.
(5) 3-Oxopropanoate => Acetyl-CoA. 3-Oxopropanoate + CoA + NAD+ <=> Acetyl-CoA + CO2 + NADH + H+ (R00705, EC 1.2.1.18, 1.2.1.27). Catalysed by malonate-semialdehyde dehydrogenase (acetylating) / methylmalonate-semialdehyde dehydrogenase: aldh6a1 (133412538), 133416685. Alternatively: 3-Oxopropanoate + CoA + NADP+ <=> Acetyl-CoA + CO2 + NADPH + H+ (R00706, EC 1.2.1.18). Catalysed by malonate-semialdehyde dehydrogenase (acetylating) / methylmalonate-semialdehyde dehydrogenase: aldh6a1, 133416685.

Further reactions
* beta-Alanine <=> 3-Oxopropanoate. beta-Alanine + 2-Oxoglutarate <=> 3-Oxopropanoate + L-Glutamate (R00908, EC 2.6.1.19). Catalysed by 4-aminobutyrate aminotransferase / (S)-3-amino-2-methylpropionate transaminase: abat (133414339).
* Carnosine => beta-Alanine + L-Histidine. Carnosine + H2O <=> beta-Alanine + L-Histidine (R01166, EC 3.4.13.18). Catalysed by cytosolic nonspecific dipeptidase: cndp2 (133395847).
* L-Aspartate => beta-Alanine. L-Aspartate <=> beta-Alanine + CO2 (R00489, EC 4.1.1.15). Catalysed by glutamate decarboxylase: 133396447, 133410633, 133411295, gad3 (133411406).
* Malonyl-CoA => Acetyl-CoA. Malonyl-CoA <=> Acetyl-CoA + CO2 (R00233, EC 4.1.1.9). Catalysed by malonyl-CoA decarboxylase: mlycd (133402507).
* Spermine => Spermidine + 3-Aminopropanal. Spermine + Oxygen + H2O <=> Spermidine + 3-Aminopropanal + Hydrogen peroxide (R09076, EC 1.5.3.16). Catalysed by spermine oxidase: smox (133403942).
* 3-Aminopropanal => beta-Alanine. 3-Aminopropanal + NAD+ + H2O <=> beta-Alanine + NADH + H+ (R00904, EC 1.2.1.3, 1.2.1.5). Catalysed by aldehyde dehydrogenase (NAD+): 133401125, aldh16a1 (133415325), aldh3a2b (133415861), 133405284; aldehyde dehydrogenase (NAD(P)+): aldh3b4 (133400534); aldehyde dehydrogenase family 9 member A1: aldh9a1a.1 (133406426), aldh9a1b (133412149); aldehyde dehydrogenase family 7 member A1: aldh7a1 (133406828).
* 4-Aminobutyraldehyde => 4-Aminobutanoate. 4-Aminobutyraldehyde + NAD+ + H2O <=> 4-Aminobutanoate + NADH + H+ (R02549, EC 1.2.1.3). Catalysed by aldehyde dehydrogenase (NAD+): 133401125, aldh16a1, aldh3a2b, 133405284; aldehyde dehydrogenase family 9 member A1: aldh9a1a.1, aldh9a1b; aldehyde dehydrogenase family 7 member A1: aldh7a1.
* 1,3-Diaminopropane => 3-Aminopropanal. 1,3-Diaminopropane + Oxygen + H2O <=> 3-Aminopropanal + Ammonia + Hydrogen peroxide (R03139, EC 1.4.3.21). Catalysed by primary-amine oxidase: aoc2 (133415426).

Compounds on the reference map, across all species
Acetyl-CoA; L-Aspartate; Malonyl-CoA; beta-Alanine; Propanoyl-CoA; Uracil; L-Histidine; 3-Oxopropanoate; Spermidine; 4-Aminobutanoate; Malonate; Carnosine; 5,6-Dihydrouracil; 4-Aminobutyraldehyde; Spermine; Propynoate; Pantothenate; Propenoyl-CoA; 1,3-Diaminopropane; 3-Hydroxypropanoate; N-Acetyl-beta-alanine; beta-Alanyl-N(pi)-methyl-L-histidine; beta-Alanyl-CoA; 3-Ureidopropionate; D-4'-Phosphopantothenate; Quinolinate; beta-Alanyl-L-arginine; beta-Alanyl-L-lysine; 3-Aminopropanal; 3-Hydroxypropionyl-CoA; beta-Nitropropanoate; 3-Aminopropiononitrile

Modules complete in this genome
* Pyrimidine degradation, uracil => beta-alanine, thymine => 3-aminoisobutanoate (M00046)

Related pathways
* Fatty acid biosynthesis; Pyrimidine metabolism; Alanine, aspartate and glutamate metabolism; Arginine and proline metabolism; Propanoate metabolism; Pantothenate and CoA biosynthesis
